MapMan bin: Amino acid metabolism > biosynthesis > aspartate family > aspartate-derived amino acids > methionine > L-homocysteine S-methyltransferase activities
Species: Zostera marina
Database: MapMan bin assignment (PLAZA 5.0)
Identifier: 4.1.2.2.6.2
Parent bin: Amino acid metabolism > biosynthesis > aspartate family > aspartate-derived amino acids > methionine
Child terms with annotated genes: Amino acid metabolism > biosynthesis > aspartate family > aspartate-derived amino acids > methionine > L-homocysteine S-methyltransferase activities > methyl-tetrahydrofolate-dependent methionine synthase (2)

Amino acid metabolism > biosynthesis > aspartate family > aspartate-derived amino acids > methionine > L-homocysteine S-methyltransferase activities > methyl-tetrahydrofolate-dependent methionine synthase (2):
Zosma05g33040, Zosma06g29760
